Myo-inositol degradation into D-glucuronate in Cryptococcus neoformans H99

Class: Polyol metabolism. Proteins placed by automatic annotation (unreviewed entries).

Sub-pathway: D-glucuronate from myo-inositol
Step 1 of 1: inositol oxygenase (EC 1.13.99.1). Genes: CNAG_05316 (J9VK15), CNAG_06623 (J9VNV8), CNAG_03277 (J9VQH6)
  myo-inositol + O2 = D-glucuronate + H2O + H(+) [RHEA:23696]
